One subsystem of EMBL GEMs Oleibacter marinus DSM 24913, a genome-scale metabolic model of Oleibacter marinus DSM 24913: 152 reactions and 18 genes.
The model file names no subsystems; reactions are grouped by the subsystem or pathway that their identifiers have in BiGG, VMH, KEGG or MetaCyc, so a group may be only a fragment of its pathway.

reaction | equation | compartment | EC | gene rule | PMID
2-acyl-glycerophospho-ethanolamine acyltransferase (n-C14:0) | 2-Acyl-sn-glycero-3-phosphoethanolamine (n-C14:0) + ATP + Tetradecanoate (n-C14:0) => AMP + Phosphatidylethanolamine (ditetradecanoyl, n-C14:0) + Diphosphate | cytosol | - | WP_076517193.1 | -
2-acyl-glycerophospho-ethanolamine acyltransferase (n-C14:1) | 2-Acyl-sn-glycero-3-phosphoethanolamine (n-C14:1) + ATP + Tetradecenoate (n-C14:1) => AMP + Phosphatidylethanolamine (ditetradec-7-enoyl, n-C14:1) + Diphosphate | cytosol | - | WP_076517193.1 | -
2-acyl-glycerophospho-ethanolamine acyltransferase (n-C18:1) | 2-Acyl-sn-glycero-3-phosphoethanolamine (n-C18:1) + ATP + Octadecenoate (n-C18:1) => AMP + Phosphatidylethanolamine (dioctadec-11-enoyl, n-C18:1) + Diphosphate | cytosol | - | WP_076517193.1 | -
2-acyl-glycerophospho-glycerol acyltransferase (n-C14:0) | 2-Acyl-sn-glycero-3-phosphoglycerol (n-C14:0) + ATP + Tetradecanoate (n-C14:0) => AMP + Phosphatidylglycerol (ditetradecanoyl, n-C14:0) + Diphosphate | cytosol | - | WP_076517193.1 | -
2-acyl-glycerophospho-glycerol acyltransferase (n-C14:1) | 2-Acyl-sn-glycero-3-phosphoglycerol (n-C14:1) + ATP + Tetradecenoate (n-C14:1) => AMP + Phosphatidylglycerol (ditetradec-7-enoyl, n-C14:1) + Diphosphate | cytosol | - | WP_076517193.1 | -
2-acyl-glycerophospho-glycerol acyltransferase (n-C18:1) | 2-Acyl-sn-glycero-3-phosphoglycerol (n-C18:1) + ATP + Octadecenoate (n-C18:1) => AMP + Phosphatidylglycerol (dioctadec-11-enoyl, n-C18:1) + Diphosphate | cytosol | - | WP_076517193.1 | -
Acyl-(acyl carrier protein):phosphate acyltransferase (C12:0) | Dodecanoyl-ACP (n-C12:0ACP) + H+ + Phosphate => Acyl carrier protein + Dodecanoly-phosphate (n-C12:0) | cytosol | - | WP_068441653.1 and WP_076514847.1 | -
Acylphosphatase (C12:0) | Dodecanoly-phosphate (n-C12:0) + H2O => Dodecanoate (n-C12:0) + 2 H+ + Phosphate | cytosol | - | - | -
2-acyl-glycerophospho-ethanolamine acyltransferase (n-C12:0) | 2-Acyl-sn-glycero-3-phosphoethanolamine (n-C12:0) + ATP + Dodecanoate (n-C12:0) => AMP + Phosphatidylethanolamine (didodecanoyl, n-C12:0) + Diphosphate | cytosol | - | WP_076517193.1 | -
2-acyl-glycerophospho-glycerol acyltransferase (n-C12:0) | 2-Acyl-sn-glycero-3-phosphoglycerol (n-C12:0) + ATP + Dodecanoate (n-C12:0) => AMP + Phosphatidylglycerol (didodecanoyl, n-C12:0) + Diphosphate | cytosol | - | WP_076517193.1 | -
Acyl-(acyl carrier protein):phosphate acyltransferase (C14:0) | H+ + Myristoyl-ACP (n-C14:0ACP) + Phosphate => Acyl carrier protein + Tetradecanoyl-phosphate (n-C14:0) | cytosol | - | WP_068441653.1 and WP_076514847.1 | -
Acyl-phosphate:glycerol-3-phosphate acyltransferase (C14:0) | Glycerol 3-phosphate + Tetradecanoyl-phosphate (n-C14:0) => 1-tetradecanoyl-sn-glycerol 3-phosphate + H+ + Phosphate | cytosol | - | - | -
1-tetradecanoyl-sn-glycerol 3-phosphate O-acyltransferase (n-C14:0) | 1-tetradecanoyl-sn-glycerol 3-phosphate + Myristoyl-ACP (n-C14:0ACP) => Acyl carrier protein + 1,2-ditetradecanoyl-sn-glycerol 3-phosphate | cytosol | 2.3.1.51 | WP_076514488.1 or WP_084188601.1 | -
CDP-diacylglycerol synthetase (n-C14:0) | CTP + H+ + 1,2-ditetradecanoyl-sn-glycerol 3-phosphate => CDP-1,2-ditetradecanoylglycerol + Diphosphate | cytosol | 2.7.7.41 | - | -
Phosphatidylglycerol synthase (n-C14:0) | CDP-1,2-ditetradecanoylglycerol + Glycerol 3-phosphate => CMP + H+ + Phosphatidylglycerophosphate (ditetradecanoyl, n-C14:0) | cytosol | - | - | -
Phosphatidylglycerol phosphate phosphatase (n-C14:0) | H2O + Phosphatidylglycerophosphate (ditetradecanoyl, n-C14:0) => Phosphatidylglycerol (ditetradecanoyl, n-C14:0) + Phosphate | cytosol | - | WP_076517848.1 | -
Phosphatidylserine syntase (n-C14:0) | CDP-1,2-ditetradecanoylglycerol + L-Serine => CMP + H+ + Phosphatidylserine (ditetradecanoyl, n-C14:0) | cytosol | - | - | -
Phosphatidylserine decarboxylase (n-C14:0) | H+ + Phosphatidylserine (ditetradecanoyl, n-C14:0) => CO2 + Phosphatidylethanolamine (ditetradecanoyl, n-C14:0) | cytosol | - | - | -
Acyl-(acyl carrier protein):phosphate acyltransferase (C14:1) | H+ + Phosphate + Cis-tetradec-7-enoyl-[acyl-carrier protein] (n-C14:1) => Acyl carrier protein + Tetradecanoyl-phosphate (n-C14:1) | cytosol | - | WP_068441653.1 and WP_076514847.1 | -
Acyl-phosphate:glycerol-3-phosphate acyltransferase (C14:1) | Glycerol 3-phosphate + Tetradecanoyl-phosphate (n-C14:1) => 1-tetradec-7-enoyl-sn-glycerol 3-phosphate + H+ + Phosphate | cytosol | - | - | -
1-tetradec-7-enoyl-sn-glycerol 3-phosphate O-acyltransferase (n-C14:1) | 1-tetradec-7-enoyl-sn-glycerol 3-phosphate + Cis-tetradec-7-enoyl-[acyl-carrier protein] (n-C14:1) => Acyl carrier protein + 1,2-ditetradec-7-enoyl-sn-glycerol 3-phosphate | cytosol | 2.3.1.51 | WP_076514488.1 or WP_084188601.1 | -
CDP-diacylglycerol synthetase (n-C14:1) | CTP + H+ + 1,2-ditetradec-7-enoyl-sn-glycerol 3-phosphate => CDP-1,2-ditetradec-7-enoylglycerol + Diphosphate | cytosol | 2.7.7.41 | - | -
Phosphatidylglycerol synthase (n-C14:1) | CDP-1,2-ditetradec-7-enoylglycerol + Glycerol 3-phosphate => CMP + H+ + Phosphatidylglycerophosphate (ditetradec-7-enoyl, n-C14:1) | cytosol | - | - | -
Phosphatidylglycerol phosphate phosphatase (n-C14:1) | H2O + Phosphatidylglycerophosphate (ditetradec-7-enoyl, n-C14:1) => Phosphatidylglycerol (ditetradec-7-enoyl, n-C14:1) + Phosphate | cytosol | - | WP_076517848.1 | -
Phosphatidylserine syntase (n-C14:1) | CDP-1,2-ditetradec-7-enoylglycerol + L-Serine => CMP + H+ + Phosphatidylserine (ditetradec-7-enoyl, n-C14:1) | cytosol | - | - | -
Phosphatidylserine decarboxylase (n-C14:1) | H+ + Phosphatidylserine (ditetradec-7-enoyl, n-C14:1) => CO2 + Phosphatidylethanolamine (ditetradec-7-enoyl, n-C14:1) | cytosol | - | - | -
Acyl-(acyl carrier protein):phosphate acyltransferase (C16:0) | H+ + Palmitoyl-ACP (n-C16:0ACP) + Phosphate => Acyl carrier protein + Hexadecanoyl-phosphate (n-C16:0) | cytosol | - | WP_068441653.1 and WP_076514847.1 | -
Acylphosphatase (C16:0) | H2O + Hexadecanoyl-phosphate (n-C16:0) => 2 H+ + Hexadecanoate (n-C16:0) + Phosphate | cytosol | - | - | -
2-acyl-glycerophospho-ethanolamine acyltransferase (n-C16:0) | 2-Acyl-sn-glycero-3-phosphoethanolamine (n-C16:0) + ATP + Hexadecanoate (n-C16:0) => AMP + Phosphatidylethanolamine (dihexadecanoyl, n-C16:0) + Diphosphate | cytosol | 2.3.1.40 | WP_076517193.1 | -
2-acyl-glycerophospho-glycerol acyltransferase (n-C16:0) | 2-Acyl-sn-glycero-3-phosphoglycerol (n-C16:0) + ATP + Hexadecanoate (n-C16:0) => AMP + Phosphatidylglycerol (dihexadecanoyl, n-C16:0) + Diphosphate | cytosol | - | WP_076517193.1 | -
Acyl-(acyl carrier protein):phosphate acyltransferase (C16:1) | H+ + Cis-hexadec-9-enoyl-[acyl-carrier protein] (n-C16:1) + Phosphate => Acyl carrier protein + Hexadecanoyl-phosphate (n-C16:1) | cytosol | - | WP_068441653.1 and WP_076514847.1 | -
Acylphosphatase (C16:1) | H2O + Hexadecanoyl-phosphate (n-C16:1) => 2 H+ + Hexadecenoate (n-C16:1) + Phosphate | cytosol | - | - | -
2-acyl-glycerophospho-ethanolamine acyltransferase (n-C16:1) | 2-Acyl-sn-glycero-3-phosphoethanolamine (n-C16:1) + ATP + Hexadecenoate (n-C16:1) => AMP + Phosphatidylethanolamine (dihexadec-9enoyl, n-C16:1) + Diphosphate | cytosol | - | WP_076517193.1 | -
2-acyl-glycerophospho-glycerol acyltransferase (n-C16:1) | 2-Acyl-sn-glycero-3-phosphoglycerol (n-C16:1) + ATP + Hexadecenoate (n-C16:1) => AMP + Phosphatidylglycerol (dihexadec-9-enoyl, n-C16:1) + Diphosphate | cytosol | - | WP_076517193.1 | -
Acyl-(acyl carrier protein):phosphate acyltransferase (C18:0) | H+ + Octadecanoyl-ACP (n-C18:0ACP) + Phosphate => Acyl carrier protein + Octadecanoyl-phosphate (n-C18:0) | cytosol | - | WP_068441653.1 and WP_076514847.1 | -
Acylphosphatase (C18:0) | H2O + Octadecanoyl-phosphate (n-C18:0) => 2 H+ + Octadecanoate (n-C18:0) + Phosphate | cytosol | - | - | -
2-acyl-glycerophospho-ethanolamine acyltransferase (n-C18:0) | 2-Acyl-sn-glycero-3-phosphoethanolamine (n-C18:0) + ATP + Octadecanoate (n-C18:0) => AMP + Phosphatidylethanolamine (dioctadecanoyl, n-C18:0) + Diphosphate | cytosol | 2.3.1.40 | WP_076517193.1 | -
2-acyl-glycerophospho-glycerol acyltransferase (n-C18:0) | 2-Acyl-sn-glycero-3-phosphoglycerol (n-C18:0) + ATP + Octadecanoate (n-C18:0) => AMP + Phosphatidylglycerol (dioctadecanoyl, n-C18:0) + Diphosphate | cytosol | - | WP_076517193.1 | -
Acyl-(acyl carrier protein):phosphate acyltransferase (C18:1) | H+ + Cis-octadec-11-enoyl-[acyl-carrier protein] (n-C18:1) + Phosphate => Acyl carrier protein + Octadecanoyl-phosphate (n-C18:1) | cytosol | - | WP_068441653.1 and WP_076514847.1 | -
Acyl-phosphate:glycerol-3-phosphate acyltransferase (C18:1) | Glycerol 3-phosphate + Octadecanoyl-phosphate (n-C18:1) => 1-octadec-11-enoyl-sn-glycerol 3-phosphate + H+ + Phosphate | cytosol | - | - | -
1-octadec-7-enoyl-sn-glycerol 3-phosphate O-acyltransferase (n-C18:1) | 1-octadec-11-enoyl-sn-glycerol 3-phosphate + Cis-octadec-11-enoyl-[acyl-carrier protein] (n-C18:1) => Acyl carrier protein + 1,2-dioctadec-11-enoyl-sn-glycerol 3-phosphate | cytosol | 2.3.1.51 | WP_076514488.1 or WP_084188601.1 | -
CDP-diacylglycerol synthetase (n-C18:1) | CTP + H+ + 1,2-dioctadec-11-enoyl-sn-glycerol 3-phosphate => CDP-1,2-dioctadec-11-enoylglycerol + Diphosphate | cytosol | 2.7.7.41 | WP_076518012.1 | -
Phosphatidylglycerol synthase (n-C18:1) | CDP-1,2-dioctadec-11-enoylglycerol + Glycerol 3-phosphate => CMP + H+ + Phosphatidylglycerophosphate (dioctadec-11-enoyl, n-C18:1) | cytosol | 2.7.8.5 | WP_068439446.1 | -
Phosphatidylglycerol phosphate phosphatase (n-C18:1) | H2O + Phosphatidylglycerophosphate (dioctadec-11-enoyl, n-C18:1) => Phosphatidylglycerol (dioctadec-11-enoyl, n-C18:1) + Phosphate | cytosol | 3.1.3.27 | WP_076517848.1 | -
Phosphatidylserine syntase (n-C18:1) | CDP-1,2-dioctadec-11-enoylglycerol + L-Serine => CMP + H+ + Phosphatidylserine (dioctadec-11-enoyl, n-C18:1) | cytosol | 2.7.8.8 | WP_084189041.1 | -
Phosphatidylserine decarboxylase (n-C18:1) | H+ + Phosphatidylserine (dioctadec-11-enoyl, n-C18:1) => CO2 + Phosphatidylethanolamine (dioctadec-11-enoyl, n-C18:1) | cytosol | 4.1.1.65 | WP_076516511.1 | -
Glycerophosphodiester phosphodiesterase (Glycerophosphoethanolamine) | Sn-Glycero-3-phosphoethanolamine + H2O => Ethanolamine + Glycerol 3-phosphate + H+ | cytosol | 3.1.4.46 | WP_076514715.1 or WP_076517798.1 | -
Glycerol-3-phosphate acyltransferase (C12:0) | Dodecanoyl-ACP (n-C12:0ACP) + Glycerol 3-phosphate => 1-dodecanoyl-sn-glycerol 3-phosphate + Acyl carrier protein | cytosol | 2.3.1.15 | WP_076513851.1 | -
1-tetradecanoyl-sn-glycerol 3-phosphate O-acyltransferase (n-C12:0) | 1-dodecanoyl-sn-glycerol 3-phosphate + Dodecanoyl-ACP (n-C12:0ACP) => Acyl carrier protein + 1,2-didodecanoyl-sn-glycerol 3-phosphate | cytosol | 2.3.1.51 | WP_076514488.1 or WP_084188601.1 | -
CDP-diacylglycerol synthetase (n-C12:0) | CTP + H+ + 1,2-didodecanoyl-sn-glycerol 3-phosphate => CDP-1,2-didodecanoylglycerol + Diphosphate | cytosol | 2.7.7.41 | WP_076518012.1 | -
Phosphatidylglycerol synthase (n-C12:0) | CDP-1,2-didodecanoylglycerol + Glycerol 3-phosphate => CMP + H+ + Phosphatidylglycerophosphate (didodecanoyl, n-C12:0) | cytosol | 2.7.8.5 | WP_068439446.1 | -
Phosphatidylglycerol phosphate phosphatase (n-C14:0) | H2O + Phosphatidylglycerophosphate (didodecanoyl, n-C12:0) => Phosphatidylglycerol (didodecanoyl, n-C12:0) + Phosphate | cytosol | 3.1.3.27 | WP_076517848.1 | -
Phosphatidylserine syntase (n-C12:0) | CDP-1,2-didodecanoylglycerol + L-Serine => CMP + H+ + Phosphatidylserine (didodecanoyl, n-C12:0) | cytosol | 2.7.8.8 | WP_084189041.1 | -
Phosphatidylserine decarboxylase (n-C12:0) | H+ + Phosphatidylserine (didodecanoyl, n-C12:0) => CO2 + Phosphatidylethanolamine (didodecanoyl, n-C12:0) | cytosol | 4.1.1.65 | WP_076516511.1 | -
Glycerol-3-phosphate acyltransferase (C16:0) | Glycerol 3-phosphate + Palmitoyl-ACP (n-C16:0ACP) => 1-hexadecanoyl-sn-glycerol 3-phosphate + Acyl carrier protein | cytosol | 2.3.1.15 | WP_076513851.1 | -
1-hexadecanoyl-sn-glycerol 3-phosphate O-acyltransferase (n-C16:0) | 1-hexadecanoyl-sn-glycerol 3-phosphate + Palmitoyl-ACP (n-C16:0ACP) => Acyl carrier protein + 1,2-dihexadecanoyl-sn-glycerol 3-phosphate | cytosol | 2.3.1.51 | WP_076514488.1 or WP_084188601.1 | -
CDP-diacylglycerol synthetase (n-C16:0) | CTP + H+ + 1,2-dihexadecanoyl-sn-glycerol 3-phosphate => CDP-1,2-dihexadecanoylglycerol + Diphosphate | cytosol | 2.7.7.41 | WP_076518012.1 | -
Phosphatidylglycerol synthase (n-C16:0) | CDP-1,2-dihexadecanoylglycerol + Glycerol 3-phosphate => CMP + H+ + Phosphatidylglycerophosphate (dihexadecanoyl, n-C16:0) | cytosol | 2.7.8.5 | WP_068439446.1 | -
Phosphatidylglycerol phosphate phosphatase (n-C16:0) | H2O + Phosphatidylglycerophosphate (dihexadecanoyl, n-C16:0) => Phosphatidylglycerol (dihexadecanoyl, n-C16:0) + Phosphate | cytosol | 3.1.3.27 | WP_076517848.1 | -
Phosphatidylserine syntase (n-C16:0) | CDP-1,2-dihexadecanoylglycerol + L-Serine => CMP + H+ + Phosphatidylserine (dihexadecanoyl, n-C16:0) | cytosol | 2.7.8.8 | WP_084189041.1 | -
Phosphatidylserine decarboxylase (n-C16:0) | H+ + Phosphatidylserine (dihexadecanoyl, n-C16:0) => CO2 + Phosphatidylethanolamine (dihexadecanoyl, n-C16:0) | cytosol | 4.1.1.65 | WP_076516511.1 | -
Glycerol-3-phosphate acyltransferase (C16:1) | Glycerol 3-phosphate + Cis-hexadec-9-enoyl-[acyl-carrier protein] (n-C16:1) => 1-hexadec-9-enoyl-sn-glycerol 3-phosphate + Acyl carrier protein | cytosol | 2.3.1.15 | WP_076513851.1 | -
1-hexadec-7-enoyl-sn-glycerol 3-phosphate O-acyltransferase (n-C16:1) | 1-hexadec-9-enoyl-sn-glycerol 3-phosphate + Cis-hexadec-9-enoyl-[acyl-carrier protein] (n-C16:1) => Acyl carrier protein + 1,2-dihexadec-9-enoyl-sn-glycerol 3-phosphate | cytosol | 2.3.1.51 | WP_076514488.1 or WP_084188601.1 | -
CDP-diacylglycerol synthetase (n-C16:1) | CTP + H+ + 1,2-dihexadec-9-enoyl-sn-glycerol 3-phosphate => CDP-1,2-dihexadec-9-enoylglycerol + Diphosphate | cytosol | 2.7.7.41 | WP_076518012.1 | -
Phosphatidylglycerol synthase (n-C16:1) | CDP-1,2-dihexadec-9-enoylglycerol + Glycerol 3-phosphate => CMP + H+ + Phosphatidylglycerophosphate (dihexadec-9-enoyl, n-C16:1) | cytosol | 2.7.8.5 | WP_068439446.1 | -
Phosphatidylglycerol phosphate phosphatase (n-C16:1) | H2O + Phosphatidylglycerophosphate (dihexadec-9-enoyl, n-C16:1) => Phosphatidylglycerol (dihexadec-9-enoyl, n-C16:1) + Phosphate | cytosol | 3.1.3.27 | WP_076517848.1 | -
Phosphatidylserine syntase (n-C16:1) | CDP-1,2-dihexadec-9-enoylglycerol + L-Serine => CMP + H+ + Phosphatidylserine (dihexadec-9-enoyl, n-C16:1) | cytosol | 2.7.8.8 | WP_084189041.1 | -
Phosphatidylserine decarboxylase (n-C16:1) | H+ + Phosphatidylserine (dihexadec-9-enoyl, n-C16:1) => CO2 + Phosphatidylethanolamine (dihexadec-9enoyl, n-C16:1) | cytosol | 4.1.1.65 | WP_076516511.1 | -
Glycerol-3-phosphate acyltransferase (C18:0) | Glycerol 3-phosphate + Octadecanoyl-ACP (n-C18:0ACP) => 1-octadecanoyl-sn-glycerol 3-phosphate + Acyl carrier protein | cytosol | 2.3.1.15 | WP_076513851.1 | -
1-octadecanoyl-sn-glycerol 3-phosphate O-acyltransferase (n-C18:0) | 1-octadecanoyl-sn-glycerol 3-phosphate + Octadecanoyl-ACP (n-C18:0ACP) => Acyl carrier protein + 1,2-dioctadecanoyl-sn-glycerol 3-phosphate | cytosol | 2.3.1.51 | WP_076514488.1 or WP_084188601.1 | -
CDP-diacylglycerol synthetase (n-C18:0) | CTP + H+ + 1,2-dioctadecanoyl-sn-glycerol 3-phosphate => CDP-1,2-dioctadecanoylglycerol + Diphosphate | cytosol | 2.7.7.41 | WP_076518012.1 | -
Phosphatidylglycerol synthase (n-C18:0) | CDP-1,2-dioctadecanoylglycerol + Glycerol 3-phosphate => CMP + H+ + Phosphatidylglycerophosphate (dioctadecanoyl, n-C18:0) | cytosol | 2.7.8.5 | WP_068439446.1 | -
Phosphatidylglycerol phosphate phosphatase (n-C18:0) | H2O + Phosphatidylglycerophosphate (dioctadecanoyl, n-C18:0) => Phosphatidylglycerol (dioctadecanoyl, n-C18:0) + Phosphate | cytosol | 3.1.3.27 | WP_076517848.1 | -
Phosphatidylserine syntase (n-C18:0) | CDP-1,2-dioctadecanoylglycerol + L-Serine => CMP + H+ + Phosphatidylserine (dioctadecanoyl, n-C18:0) | cytosol | 2.7.8.8 | WP_084189041.1 | -
Phosphatidylserine decarboxylase (n-C18:0) | H+ + Phosphatidylserine (dioctadecanoyl, n-C18:0) => CO2 + Phosphatidylethanolamine (dioctadecanoyl, n-C18:0) | cytosol | 4.1.1.65 | WP_076516511.1 | -
Glycerol-3-phosphate acyltransferase (C18:1) | Glycerol 3-phosphate + Cis-octadec-11-enoyl-[acyl-carrier protein] (n-C18:1) => 1-octadec-11-enoyl-sn-glycerol 3-phosphate + Acyl carrier protein | cytosol | 2.3.1.15 | WP_076513851.1 | -
Glycerol-3-phosphate dehydrogenase (NAD) | Glycerol 3-phosphate + NAD+ <=> Dihydroxyacetone phosphate + H+ + NADH | cytosol | 1.1.1.94 | WP_076513154.1 or WP_076514755.1 | -
Glycerol 3 phosphate dehydrogenase  menaquinone 7 | Glycerol 3-phosphate + Menaquinone 7 => Dihydroxyacetone phosphate + Menaquinol 7 | cytosol | - | WP_076514755.1 | -
Glycerophosphodiester phosphodiesterase (Glycerophosphoglycerol) | Glycerophosphoglycerol + H2O => Glycerol + Glycerol 3-phosphate + H+ | cytosol | 3.1.4.46 | WP_076517798.1 | -
Phosphatidylglycerol phosphate phosphatase (periplasm, n-C14:0) | H2O + Phosphatidylglycerophosphate (didodecanoyl, n-C12:0) => Phosphatidylglycerol (didodecanoyl, n-C12:0) + Phosphate | periplasm | 3.1.3.27 | WP_076517848.1 | -
Cardiolipin synthase (periplasmic, n-C12:0) | 2 Phosphatidylglycerol (didodecanoyl, n-C12:0) <=> Cardiolipin (tetradodecanoyl, n-C12:0) + Glycerol | periplasm | - | WP_076517031.1 | -
Cardiolipin hydrolase (periplasm, n-C12:0) | Cardiolipin (tetradodecanoyl, n-C12:0) + H2O => H+ + 1,2-didodecanoyl-sn-glycerol 3-phosphate + Phosphatidylglycerol (didodecanoyl, n-C12:0) | periplasm | - | - | -
Phospholipase A2 (phosphatidate, n-C12:0) (periplasm) | H2O + 1,2-didodecanoyl-sn-glycerol 3-phosphate => 1-dodecanoyl-sn-glycerol 3-phosphate + Dodecanoate (n-C12:0) + H+ | periplasm | 3.1.1.4 | WP_076515911.1 | -
Lysophospholipase L1 (2-acylglycerophosphotidate, n-C12:0) (periplasm) | 1-dodecanoyl-sn-glycerol 3-phosphate + H2O => Dodecanoate (n-C12:0) + Glycerol 3-phosphate + H+ | periplasm | 3.1.1.5 | WP_076516821.1 | -
Phospholipase A1 (phosphatidylglycerol, n-C12:0) (periplasm) | H2O + Phosphatidylglycerol (didodecanoyl, n-C12:0) => 2-Acyl-sn-glycero-3-phosphoglycerol (n-C12:0) + Dodecanoate (n-C12:0) + H+ | periplasm | - | WP_076515911.1 | -
Phospholipase A2 (phosphatidylglycerol, n-C12:0) (periplasm) | H2O + Phosphatidylglycerol (didodecanoyl, n-C12:0) => 1-Acyl-sn-glycero-3-phosphoglycerol (n-C12:0) + Dodecanoate (n-C12:0) + H+ | periplasm | - | WP_076515911.1 | -
Lysophospholipase L1 (2-acylglycerophosphoglycerol, n-C12:0) (periplasm) | 1-Acyl-sn-glycero-3-phosphoglycerol (n-C12:0) + H2O => Dodecanoate (n-C12:0) + Glycerophosphoglycerol + H+ | periplasm | - | WP_076516821.1 | -
Cardiolipin synthase (periplasmic, n-C16:0) | 2 Phosphatidylglycerol (dihexadecanoyl, n-C16:0) <=> Cardiolipin (tetrahexadecanoyl, n-C16:0) + Glycerol | periplasm | - | WP_076517031.1 | -
Cardiolipin hydrolase (periplasm, n-C16:0) | Cardiolipin (tetrahexadecanoyl, n-C16:0) + H2O => H+ + 1,2-dihexadecanoyl-sn-glycerol 3-phosphate + Phosphatidylglycerol (dihexadecanoyl, n-C16:0) | periplasm | - | - | -
Phospholipase A2 (phosphatidate, n-C16:0) (periplasm) | H2O + 1,2-dihexadecanoyl-sn-glycerol 3-phosphate => 1-hexadecanoyl-sn-glycerol 3-phosphate + H+ + Hexadecanoate (n-C16:0) | periplasm | 3.1.1.4 | WP_076515911.1 | -
Lysophospholipase L1 (2-acylglycerophosphotidate, n-C16:0) (periplasm) | 1-hexadecanoyl-sn-glycerol 3-phosphate + H2O => Glycerol 3-phosphate + H+ + Hexadecanoate (n-C16:0) | periplasm | 3.1.1.5 | WP_076516821.1 | -
Phospholipase A1 (phosphatidylglycerol, n-C16:0) (periplasm) | H2O + Phosphatidylglycerol (dihexadecanoyl, n-C16:0) => 2-Acyl-sn-glycero-3-phosphoglycerol (n-C16:0) + H+ + Hexadecanoate (n-C16:0) | periplasm | - | WP_076515911.1 | -
Phospholipase A2 (phosphatidylglycerol, n-C16:0) (periplasm) | H2O + Phosphatidylglycerol (dihexadecanoyl, n-C16:0) => 1-Acyl-sn-glycero-3-phosphoglycerol (n-C16:0) + H+ + Hexadecanoate (n-C16:0) | periplasm | - | WP_076515911.1 | -
Lysophospholipase L1 (2-acylglycerophosphoglycerol, n-C16:0) (periplasm) | 1-Acyl-sn-glycero-3-phosphoglycerol (n-C16:0) + H2O => Glycerophosphoglycerol + H+ + Hexadecanoate (n-C16:0) | periplasm | - | WP_076516821.1 | -
Cardiolipin synthase (periplasmic, n-C16:1) | 2 Phosphatidylglycerol (dihexadec-9-enoyl, n-C16:1) <=> Cardiolipin (tetrahexadec-9-enoyl, n-C16:1) + Glycerol | periplasm | - | WP_076517031.1 | -
Cardiolipin hydrolase (periplasm, n-C16:1) | Cardiolipin (tetrahexadec-9-enoyl, n-C16:1) + H2O => H+ + 1,2-dihexadec-9-enoyl-sn-glycerol 3-phosphate + Phosphatidylglycerol (dihexadec-9-enoyl, n-C16:1) | periplasm | - | - | -
Phospholipase A2 (phosphatidate, n-C16:1) (periplasm) | H2O + 1,2-dihexadec-9-enoyl-sn-glycerol 3-phosphate => 1-hexadec-9-enoyl-sn-glycerol 3-phosphate + H+ + Hexadecenoate (n-C16:1) | periplasm | - | WP_076515911.1 | -
Lysophospholipase L1 (2-acylglycerophosphotidate, n-C16:1) (periplasm) | 1-hexadec-9-enoyl-sn-glycerol 3-phosphate + H2O => Glycerol 3-phosphate + H+ + Hexadecenoate (n-C16:1) | periplasm | - | WP_076516821.1 | -
Phospholipase A1 (phosphatidylglycerol, n-C16:1) (periplasm) | H2O + Phosphatidylglycerol (dihexadec-9-enoyl, n-C16:1) => 2-Acyl-sn-glycero-3-phosphoglycerol (n-C16:1) + H+ + Hexadecenoate (n-C16:1) | periplasm | - | WP_076515911.1 | -
Phospholipase A2 (phosphatidylglycerol, n-C16:1) (periplasm) | H2O + Phosphatidylglycerol (dihexadec-9-enoyl, n-C16:1) => 1-Acyl-sn-glycero-3-phosphoglycerol (n-C16:1) + H+ + Hexadecenoate (n-C16:1) | periplasm | - | WP_076515911.1 | -
Lysophospholipase L1 (2-acylglycerophosphoglycerol, n-C16:1) (periplasm) | 1-Acyl-sn-glycero-3-phosphoglycerol (n-C16:1) + H2O => Glycerophosphoglycerol + H+ + Hexadecenoate (n-C16:1) | periplasm | - | WP_076516821.1 | -
Cardiolipin synthase (periplasmic, n-C18:0) | 2 Phosphatidylglycerol (dioctadecanoyl, n-C18:0) <=> Cardiolipin (tetraoctadecanoyl, n-C18:0) + Glycerol | periplasm | - | WP_076517031.1 | -
Cardiolipin hydrolase (periplasm, n-C18:0) | Cardiolipin (tetraoctadecanoyl, n-C18:0) + H2O => H+ + 1,2-dioctadecanoyl-sn-glycerol 3-phosphate + Phosphatidylglycerol (dioctadecanoyl, n-C18:0) | periplasm | - | - | -
Phospholipase A2 (phosphatidate, n-C18:0) (periplasm) | H2O + 1,2-dioctadecanoyl-sn-glycerol 3-phosphate => 1-octadecanoyl-sn-glycerol 3-phosphate + H+ + Octadecanoate (n-C18:0) | periplasm | 3.1.1.4 | WP_076515911.1 | -
Lysophospholipase L1 (2-acylglycerophosphotidate, n-C18:0) (periplasm) | 1-octadecanoyl-sn-glycerol 3-phosphate + H2O => Glycerol 3-phosphate + H+ + Octadecanoate (n-C18:0) | periplasm | 3.1.1.5 | WP_076516821.1 | -
Phospholipase A1 (phosphatidylglycerol, n-C18:0) (periplasm) | H2O + Phosphatidylglycerol (dioctadecanoyl, n-C18:0) => 2-Acyl-sn-glycero-3-phosphoglycerol (n-C18:0) + H+ + Octadecanoate (n-C18:0) | periplasm | - | WP_076515911.1 | -
Phospholipase A2 (phosphatidylglycerol, n-C18:0) (periplasm) | H2O + Phosphatidylglycerol (dioctadecanoyl, n-C18:0) => 1-Acyl-sn-glycero-3-phosphoglycerol (n-C18:0) + H+ + Octadecanoate (n-C18:0) | periplasm | - | WP_076515911.1 | -
Lysophospholipase L1 (2-acylglycerophosphoglycerol, n-C18:0) (periplasm) | 1-Acyl-sn-glycero-3-phosphoglycerol (n-C18:0) + H2O => Glycerophosphoglycerol + H+ + Octadecanoate (n-C18:0) | periplasm | - | WP_076516821.1 | -
Cardiolipin synthase (periplasmic, n-C18:1) | 2 Phosphatidylglycerol (dioctadec-11-enoyl, n-C18:1) <=> Cardiolipin (tetraoctadec-11-enoyl, n-C18:1) + Glycerol | periplasm | - | WP_076517031.1 | -
Cardiolipin hydrolase (periplasm, n-C18:1) | Cardiolipin (tetraoctadec-11-enoyl, n-C18:1) + H2O => H+ + 1,2-dioctadec-11-enoyl-sn-glycerol 3-phosphate + Phosphatidylglycerol (dioctadec-11-enoyl, n-C18:1) | periplasm | - | - | -
Phospholipase A2 (phosphatidate, n-C18:1) (periplasm) | H2O + 1,2-dioctadec-11-enoyl-sn-glycerol 3-phosphate => 1-octadec-11-enoyl-sn-glycerol 3-phosphate + H+ + Octadecenoate (n-C18:1) | periplasm | - | WP_076515911.1 | -
Lysophospholipase L1 (2-acylglycerophosphotidate, n-C18:1) (periplasm) | 1-octadec-11-enoyl-sn-glycerol 3-phosphate + H2O => Glycerol 3-phosphate + H+ + Octadecenoate (n-C18:1) | periplasm | - | WP_076516821.1 | -
Phospholipase A1 (phosphatidylglycerol, n-C18:1) (periplasm) | H2O + Phosphatidylglycerol (dioctadec-11-enoyl, n-C18:1) => 2-Acyl-sn-glycero-3-phosphoglycerol (n-C18:1) + H+ + Octadecenoate (n-C18:1) | periplasm | - | WP_076515911.1 | -
Phospholipase A2 (phosphatidylglycerol, n-C18:1) (periplasm) | H2O + Phosphatidylglycerol (dioctadec-11-enoyl, n-C18:1) => 1-Acyl-sn-glycero-3-phosphoglycerol (n-C18:1) + H+ + Octadecenoate (n-C18:1) | periplasm | - | WP_076515911.1 | -
Lysophospholipase L1 (2-acylglycerophosphoglycerol, n-C18:1) (periplasm) | 1-Acyl-sn-glycero-3-phosphoglycerol (n-C18:1) + H2O => Glycerophosphoglycerol + H+ + Octadecenoate (n-C18:1) | periplasm | - | WP_076516821.1 | -
Phosphatidylglycerol phosphate phosphatase (periplasm, n-C14:0) | H2O + Phosphatidylglycerophosphate (ditetradecanoyl, n-C14:0) => Phosphatidylglycerol (ditetradecanoyl, n-C14:0) + Phosphate | periplasm | - | WP_076517848.1 | -
Phospholipase A1 (phosphatidylglycerol, n-C14:0) (periplasm) | H2O + Phosphatidylglycerol (ditetradecanoyl, n-C14:0) => 2-Acyl-sn-glycero-3-phosphoglycerol (n-C14:0) + H+ + Tetradecanoate (n-C14:0) | periplasm | - | WP_076515911.1 | -
Phospholipase A2 (phosphatidylglycerol, n-C14:0) (periplasm) | H2O + Phosphatidylglycerol (ditetradecanoyl, n-C14:0) => 1-Acyl-sn-glycero-3-phosphoglycerol (n-C14:0) + H+ + Tetradecanoate (n-C14:0) | periplasm | - | WP_076515911.1 | -
Lysophospholipase L1 (2-acylglycerophosphoglycerol, n-C14:0) (periplasm) | 1-Acyl-sn-glycero-3-phosphoglycerol (n-C14:0) + H2O => Glycerophosphoglycerol + H+ + Tetradecanoate (n-C14:0) | periplasm | - | WP_076516821.1 | -
Phosphatidylglycerol phosphate phosphatase (periplasm, n-C14:1) | H2O + Phosphatidylglycerophosphate (ditetradec-7-enoyl, n-C14:1) => Phosphatidylglycerol (ditetradec-7-enoyl, n-C14:1) + Phosphate | periplasm | - | WP_076517848.1 | -
Phospholipase A1 (phosphatidylglycerol, n-C14:1) (periplasm) | H2O + Phosphatidylglycerol (ditetradec-7-enoyl, n-C14:1) => 2-Acyl-sn-glycero-3-phosphoglycerol (n-C14:1) + H+ + Tetradecenoate (n-C14:1) | periplasm | - | WP_076515911.1 | -
Phospholipase A2 (phosphatidylglycerol, n-C14:1) (periplasm) | H2O + Phosphatidylglycerol (ditetradec-7-enoyl, n-C14:1) => 1-Acyl-sn-glycero-3-phosphoglycerol (n-C14:1) + H+ + Tetradecenoate (n-C14:1) | periplasm | - | WP_076515911.1 | -
Lysophospholipase L1 (2-acylglycerophosphoglycerol, n-C14:1) (periplasm) | 1-Acyl-sn-glycero-3-phosphoglycerol (n-C14:1) + H2O => Glycerophosphoglycerol + H+ + Tetradecenoate (n-C14:1) | periplasm | - | WP_076516821.1 | -
Phosphatidylglycerol phosphate phosphatase (periplasm, n-C16:0) | H2O + Phosphatidylglycerophosphate (dihexadecanoyl, n-C16:0) => Phosphatidylglycerol (dihexadecanoyl, n-C16:0) + Phosphate | periplasm | 3.1.3.27 | WP_076517848.1 | -
Phosphatidylglycerol phosphate phosphatase (periplasm, n-C16:1) | H2O + Phosphatidylglycerophosphate (dihexadec-9-enoyl, n-C16:1) => Phosphatidylglycerol (dihexadec-9-enoyl, n-C16:1) + Phosphate | periplasm | 3.1.3.27 | WP_076517848.1 | -
Phosphatidylglycerol phosphate phosphatase (periplasm, n-C18:0) | H2O + Phosphatidylglycerophosphate (dioctadecanoyl, n-C18:0) => Phosphatidylglycerol (dioctadecanoyl, n-C18:0) + Phosphate | periplasm | 3.1.3.27 | WP_076517848.1 | -
Phosphatidylglycerol phosphate phosphatase (periplasm, n-C18:1) | H2O + Phosphatidylglycerophosphate (dioctadec-11-enoyl, n-C18:1) => Phosphatidylglycerol (dioctadec-11-enoyl, n-C18:1) + Phosphate | periplasm | 3.1.3.27 | WP_076517848.1 | -
Phospholipase A1 (phosphatidylethanolamine, n-C12:0) (periplasm) | H2O + Phosphatidylethanolamine (didodecanoyl, n-C12:0) => 2-Acyl-sn-glycero-3-phosphoethanolamine (n-C12:0) + Dodecanoate (n-C12:0) + H+ | periplasm | - | WP_076515911.1 | -
Phospholipase A1 (phosphatidylethanolamine, n-C14:0) (periplasm) | H2O + Phosphatidylethanolamine (ditetradecanoyl, n-C14:0) => 2-Acyl-sn-glycero-3-phosphoethanolamine (n-C14:0) + H+ + Tetradecanoate (n-C14:0) | periplasm | - | WP_076515911.1 | -
Phospholipase A1 (phosphatidylethanolamine, n-C14:1) (periplasm) | H2O + Phosphatidylethanolamine (ditetradec-7-enoyl, n-C14:1) => 2-Acyl-sn-glycero-3-phosphoethanolamine (n-C14:1) + H+ + Tetradecenoate (n-C14:1) | periplasm | - | WP_076515911.1 | -
Phospholipase A1 (phosphatidylethanolamine, n-C16:0) (periplasm) | H2O + Phosphatidylethanolamine (dihexadecanoyl, n-C16:0) => 2-Acyl-sn-glycero-3-phosphoethanolamine (n-C16:0) + H+ + Hexadecanoate (n-C16:0) | periplasm | 3.1.1.32 | WP_076515911.1 | -
Phospholipase A1 (phosphatidylethanolamine, n-C16:1) (periplasm) | H2O + Phosphatidylethanolamine (dihexadec-9enoyl, n-C16:1) => 2-Acyl-sn-glycero-3-phosphoethanolamine (n-C16:1) + H+ + Hexadecenoate (n-C16:1) | periplasm | - | WP_076515911.1 | -
Phospholipase A1 (phosphatidylethanolamine, n-C18:0) (periplasm) | H2O + Phosphatidylethanolamine (dioctadecanoyl, n-C18:0) => 2-Acyl-sn-glycero-3-phosphoethanolamine (n-C18:0) + H+ + Octadecanoate (n-C18:0) | periplasm | 3.1.1.32 | WP_076515911.1 | -
Phospholipase A1 (phosphatidylethanolamine, n-C18:1) (periplasm) | H2O + Phosphatidylethanolamine (dioctadec-11-enoyl, n-C18:1) => 2-Acyl-sn-glycero-3-phosphoethanolamine (n-C18:1) + H+ + Octadecenoate (n-C18:1) | periplasm | - | WP_076515911.1 | -
Phospholipase A2 (phosphatidate, n-C14:0) (periplasm) | H2O + 1,2-ditetradecanoyl-sn-glycerol 3-phosphate => 1-tetradecanoyl-sn-glycerol 3-phosphate + H+ + Tetradecanoate (n-C14:0) | periplasm | 3.1.1.4 | WP_076515911.1 | -
Lysophospholipase L1 (2-acylglycerophosphotidate, n-C14:0) (periplasm) | 1-tetradecanoyl-sn-glycerol 3-phosphate + H2O => Glycerol 3-phosphate + H+ + Tetradecanoate (n-C14:0) | periplasm | 3.1.1.5 | WP_076516821.1 | -
Phospholipase A2 (phosphatidate, n-C14:1) (periplasm) | H2O + 1,2-ditetradec-7-enoyl-sn-glycerol 3-phosphate => 1-tetradec-7-enoyl-sn-glycerol 3-phosphate + H+ + Tetradecenoate (n-C14:1) | periplasm | 3.1.1.4 | WP_076515911.1 | -
Lysophospholipase L1 (2-acylglycerophosphotidate, n-C14:1) (periplasm) | 1-tetradec-7-enoyl-sn-glycerol 3-phosphate + H2O => Glycerol 3-phosphate + H+ + Tetradecenoate (n-C14:1) | periplasm | 3.1.1.5 | WP_076516821.1 | -
Phospholipase A2 (phosphatidylethanolamine, n-C12:0) (periplasm) | H2O + Phosphatidylethanolamine (didodecanoyl, n-C12:0) => 1-Acyl-sn-glycero-3-phosphoethanolamine (n-C12:0) + Dodecanoate (n-C12:0) + H+ | periplasm | - | WP_076515911.1 | -
Lysophospholipase L1 (2-acylglycerophosphoethanolamine, n-C12:0) (periplasm) | 1-Acyl-sn-glycero-3-phosphoethanolamine (n-C12:0) + H2O => Dodecanoate (n-C12:0) + Sn-Glycero-3-phosphoethanolamine + H+ | periplasm | - | WP_076516821.1 | -
Phospholipase A2 (phosphatidylethanolamine, n-C14:0) (periplasm) | H2O + Phosphatidylethanolamine (ditetradecanoyl, n-C14:0) => 1-Acyl-sn-glycero-3-phosphoethanolamine (n-C14:0) + H+ + Tetradecanoate (n-C14:0) | periplasm | - | WP_076515911.1 | -
Lysophospholipase L1 (2-acylglycerophosphoethanolamine, n-C14:0) (periplasm) | 1-Acyl-sn-glycero-3-phosphoethanolamine (n-C14:0) + H2O => Sn-Glycero-3-phosphoethanolamine + H+ + Tetradecanoate (n-C14:0) | periplasm | - | WP_076516821.1 | -
Phospholipase A2 (phosphatidylethanolamine, n-C14:1) (periplasm) | H2O + Phosphatidylethanolamine (ditetradec-7-enoyl, n-C14:1) => 1-Acyl-sn-glycero-3-phosphoethanolamine (n-C14:1) + H+ + Tetradecenoate (n-C14:1) | periplasm | - | WP_076515911.1 | -
Lysophospholipase L1 (2-acylglycerophosphoethanolamine, n-C14:1) (periplasm) | 1-Acyl-sn-glycero-3-phosphoethanolamine (n-C14:1) + H2O => Sn-Glycero-3-phosphoethanolamine + H+ + Tetradecenoate (n-C14:1) | periplasm | - | WP_076516821.1 | -
Phospholipase A2 (phosphatidylethanolamine, n-C16:0) (periplasm) | H2O + Phosphatidylethanolamine (dihexadecanoyl, n-C16:0) => 1-Acyl-sn-glycero-3-phosphoethanolamine (n-C16:0) + H+ + Hexadecanoate (n-C16:0) | periplasm | - | WP_076515911.1 | -
Lysophospholipase L1 (2-acylglycerophosphoethanolamine, n-C16:0) (periplasm) | 1-Acyl-sn-glycero-3-phosphoethanolamine (n-C16:0) + H2O => Sn-Glycero-3-phosphoethanolamine + H+ + Hexadecanoate (n-C16:0) | periplasm | - | WP_076516821.1 | -
Phospholipase A2 (phosphatidylethanolamine, n-C16:1) (periplasm) | H2O + Phosphatidylethanolamine (dihexadec-9enoyl, n-C16:1) => 1-Acyl-sn-glycero-3-phosphoethanolamine (n-C16:1) + H+ + Hexadecenoate (n-C16:1) | periplasm | - | WP_076515911.1 | -
Lysophospholipase L1 (2-acylglycerophosphoethanolamine, n-C16:1) (periplasm) | 1-Acyl-sn-glycero-3-phosphoethanolamine (n-C16:1) + H2O => Sn-Glycero-3-phosphoethanolamine + H+ + Hexadecenoate (n-C16:1) | periplasm | - | WP_076516821.1 | -
Phospholipase A2 (phosphatidylethanolamine, n-C18:0) (periplasm) | H2O + Phosphatidylethanolamine (dioctadecanoyl, n-C18:0) => 1-Acyl-sn-glycero-3-phosphoethanolamine (n-C18:0) + H+ + Octadecanoate (n-C18:0) | periplasm | - | WP_076515911.1 | -
Lysophospholipase L1 (2-acylglycerophosphoethanolamine, n-C18:0) (periplasm) | 1-Acyl-sn-glycero-3-phosphoethanolamine (n-C18:0) + H2O => Sn-Glycero-3-phosphoethanolamine + H+ + Octadecanoate (n-C18:0) | periplasm | - | WP_076516821.1 | -
Phospholipase A2 (phosphatidylethanolamine, n-C18:1) (periplasm) | H2O + Phosphatidylethanolamine (dioctadec-11-enoyl, n-C18:1) => 1-Acyl-sn-glycero-3-phosphoethanolamine (n-C18:1) + H+ + Octadecenoate (n-C18:1) | periplasm | - | WP_076515911.1 | -
Lysophospholipase L1 (2-acylglycerophosphoethanolamine, n-C18:1) (periplasm) | 1-Acyl-sn-glycero-3-phosphoethanolamine (n-C18:1) + H2O => Sn-Glycero-3-phosphoethanolamine + H+ + Octadecenoate (n-C18:1) | periplasm | - | WP_076516821.1 | -

Genes: WP_076517193.1, WP_068441653.1, WP_076514847.1, WP_076514488.1, WP_084188601.1, WP_076517031.1, WP_076518012.1, WP_076513851.1, WP_076513154.1, WP_076514755.1, WP_076514715.1, WP_076517798.1, WP_076516821.1, WP_076517848.1, WP_068439446.1, WP_076515911.1, WP_076516511.1, WP_084189041.1

Subsystem: Glycerophospholipid metabolism